# Lysine degradation - Siniperca chuatsi (mandarin fish)
KEGG pathway schu00310
Organism: Siniperca chuatsi (mandarin fish) (Eukaryotes > Animals > Fishes > other Teleostei)
Derived from the reference map by orthology, which does not show that the pathway is active here.
Class: Metabolism > Amino acid metabolism

Lysine degradation, lysine => saccharopine => acetoacetyl-CoA (module M00032, complete in this genome)
1. L-Lysine => N6-(L-1,3-Dicarboxypropyl)-L-lysine. N6-(L-1,3-Dicarboxypropyl)-L-lysine + NADP+ + H2O <=> L-Lysine + 2-Oxoglutarate + NADPH + H+ (R00716, EC 1.5.1.8). Catalysed by alpha-aminoadipic semialdehyde synthase: aass (122874397).
2. N6-(L-1,3-Dicarboxypropyl)-L-lysine <=> L-2-Aminoadipate 6-semialdehyde. N6-(L-1,3-Dicarboxypropyl)-L-lysine + NAD+ + H2O <=> L-Glutamate + L-2-Aminoadipate 6-semialdehyde + NADH + H+ (R02313, EC 1.5.1.9). Catalysed by alpha-aminoadipic semialdehyde synthase: aass.
3. L-2-Aminoadipate 6-semialdehyde => L-2-Aminoadipate. L-2-Aminoadipate 6-semialdehyde + NAD+ + H2O <=> L-2-Aminoadipate + NADH + H+ (R03102, EC 1.2.1.31). Catalysed by aldehyde dehydrogenase family 7 member A1: aldh7a1 (122877887). Alternatively: L-2-Aminoadipate 6-semialdehyde + NADP+ + H2O <=> L-2-Aminoadipate + NADPH + H+ (R03103, EC 1.2.1.31). Catalysed by aldehyde dehydrogenase family 7 member A1: aldh7a1.
4. L-2-Aminoadipate <=> 2-Oxoadipate. L-2-Aminoadipate + 2-Oxoglutarate <=> 2-Oxoadipate + L-Glutamate (R01939, EC 2.6.1.39). Catalysed by kynurenine/2-aminoadipate aminotransferase: aadat (122870404).
5. 2-Oxoadipate + Enzyme N6-(lipoyl)lysine => [Dihydrolipoyllysine-residue succinyltransferase] S-glutaryldihydrolipoyllysine. 2-Oxoadipate + Enzyme N6-(lipoyl)lysine <=> [Dihydrolipoyllysine-residue succinyltransferase] S-glutaryldihydrolipoyllysine + CO2 (R01940, EC 1.2.4.-). Catalysed by 2-oxoadipate dehydrogenase E1 component: dhtkd1 (122874246). Alternatively: 2-Oxoadipate + Thiamin diphosphate <=> 4-Carboxy-1-hydroxybutyryl-ThPP + CO2 (R13166, EC 1.2.4.-). Catalysed by 2-oxoadipate dehydrogenase E1 component: dhtkd1. Then: 4-Carboxy-1-hydroxybutyryl-ThPP + Enzyme N6-(lipoyl)lysine <=> [Dihydrolipoyllysine-residue succinyltransferase] S-glutaryldihydrolipoyllysine + Thiamin diphosphate (R13167, EC 1.2.4.-). Catalysed by 2-oxoadipate dehydrogenase E1 component: dhtkd1.
6. [Dihydrolipoyllysine-residue succinyltransferase] S-glutaryldihydrolipoyllysine => Glutaryl-CoA. Glutaryl-CoA + Enzyme N6-(dihydrolipoyl)lysine <=> CoA + [Dihydrolipoyllysine-residue succinyltransferase] S-glutaryldihydrolipoyllysine (R02571, EC 2.3.1.61). Catalysed by 2-oxoglutarate dehydrogenase E2 component (dihydrolipoamide succinyltransferase): dlst (122862415), 122863580.
  Alternative to steps 5-6: 2-Oxoadipate => Glutaryl-CoA. 2-Oxoadipate + CoA + NAD+ <=> Glutaryl-CoA + CO2 + NADH + H+ (R01933, EC 1.2.1.-). Catalysed by dihydrolipoyl dehydrogenase: dldh (122874794); 2-oxoglutarate dehydrogenase E2 component (dihydrolipoamide succinyltransferase): dlst, 122863580; 2-oxoadipate dehydrogenase E1 component: dhtkd1.
7. New starting compound: Enzyme N6-(dihydrolipoyl)lysine => Enzyme N6-(lipoyl)lysine. Enzyme N6-(dihydrolipoyl)lysine + NAD+ <=> Enzyme N6-(lipoyl)lysine + NADH + H+ (R07618, EC 1.8.1.4). Catalysed by dihydrolipoyl dehydrogenase: dldh.
8. From the product of step 6: Glutaryl-CoA => Crotonoyl-CoA. Glutaryl-CoA + Electron-transferring flavoprotein <=> Crotonoyl-CoA + Reduced electron-transferring flavoprotein + CO2 (R02488, EC 1.3.8.6). Catalysed by glutaryl-CoA dehydrogenase: gcdhb (122869464), gcdha (122873260).
9. Crotonoyl-CoA => (S)-3-Hydroxybutanoyl-CoA. (S)-3-Hydroxybutanoyl-CoA <=> Crotonoyl-CoA + H2O (R03026, EC 4.2.1.17). Catalysed by enoyl-CoA hydratase: echs1 (122884594); enoyl-CoA hydratase / 3-hydroxyacyl-CoA dehydrogenase / 3,2-trans-enoyl-CoA isomerase: ehhadh (122885695); enoyl-CoA hydratase / long-chain 3-hydroxyacyl-CoA dehydrogenase: hadhab (122862313).
10. (S)-3-Hydroxybutanoyl-CoA <=> Acetoacetyl-CoA. (S)-3-Hydroxybutanoyl-CoA + NAD+ <=> Acetoacetyl-CoA + NADH + H+ (R01975, EC 1.1.1.35). Catalysed by 3-hydroxyacyl-CoA dehydrogenase: hadh (122872870); enoyl-CoA hydratase / 3-hydroxyacyl-CoA dehydrogenase / 3,2-trans-enoyl-CoA isomerase: ehhadh.

Further reactions
  Acetoacetyl-CoA => Acetyl-CoA. 2 Acetyl-CoA <=> CoA + Acetoacetyl-CoA (R00238, EC 2.3.1.9). Catalysed by acetyl-CoA C-acetyltransferase: acat2 (122862608), acat1 (122888381).
  L-Pipecolate => (S)-2,3,4,5-Tetrahydropyridine-2-carboxylate. L-Pipecolate + Oxygen <=> (S)-2,3,4,5-Tetrahydropyridine-2-carboxylate + Hydrogen peroxide (R02204, EC 1.5.3.7). Catalysed by sarcosine oxidase / L-pipecolate oxidase: pipox (122878853).
  Protein lysine => Procollagen 5-hydroxy-L-lysine. Protein lysine + 2-Oxoglutarate + Oxygen <=> Procollagen 5-hydroxy-L-lysine + Succinate + CO2 (R03376, EC 1.14.11.4). Catalysed by procollagen-lysine,2-oxoglutarate 5-dioxygenase 1: plod1a (122883736); procollagen-lysine,2-oxoglutarate 5-dioxygenase 2: plod2 (122866598); lysyl hydroxylase/galactosyltransferase/glucosyltransferase: plod3 (122870115).
  Procollagen 5-hydroxy-L-lysine => 5-(D-Galactosyloxy)-L-lysine-procollagen. UDP-alpha-D-galactose + Procollagen 5-hydroxy-L-lysine <=> UDP + 5-(D-Galactosyloxy)-L-lysine-procollagen (R03380, EC 2.4.1.50). Catalysed by collagen beta-1,O-galactosyltransferase: cercam (122865196), colgalt1a (122868644), 122873381, colgalt2b (122877927), colgalt2a (122887306); lysyl hydroxylase/galactosyltransferase/glucosyltransferase: plod3.
  L-Hydroxylysine => 5-Phosphooxy-L-lysine. GTP + L-Hydroxylysine <=> GDP + 5-Phosphooxy-L-lysine (R03378, EC 2.7.1.81). Catalysed by hydroxylysine kinase: hykk.2 (122877949).
  5-Phosphooxy-L-lysine => L-2-Aminoadipate 6-semialdehyde. 5-Phosphooxy-L-lysine + H2O <=> L-2-Aminoadipate 6-semialdehyde + Ammonia + Orthophosphate (R10270, EC 4.2.3.134). Catalysed by 5-phosphonooxy-L-lysine phospho-lyase: phykpl (122880401).
  Protein lysine => Protein N6-methyl-L-lysine. Protein lysine + S-Adenosyl-L-methionine <=> Protein N6-methyl-L-lysine + S-Adenosyl-L-homocysteine (R03875, EC 2.1.1.354, 2.1.1.355, 2.1.1.356, 2.1.1.357, 2.1.1.359, 2.1.1.360, 2.1.1.361, 2.1.1.364, 2.1.1.367, 2.1.1.370, 2.1.1.371, 2.1.1.60). Catalysed by [histone H3]-lysine9 N-methyltransferase (ecotropic virus integration site 1 protein): mecom (122878911); [histone H3]-lysine4 N-trimethyltransferase ASH1L: ash1l (122864341), 122882158; [histone H3]-lysine4 N-trimethyltransferase MLL1: kmt2a (122878580); [histone H3]-lysine4 N-trimethyltransferase MLL2: kmt2d (122883461); [histone H3]-lysine4 N-trimethyltransferase MLL3: kmt2ca (122866515), kmt2cb (122887055); [histone H3]-lysine4 N-trimethyltransferase MLL5: kmt2e (122871308); [histone H3]-lysine9 N-trimethyltransferase SUV39H: 122882470; [histone H3]-lysine9 N-trimethyltransferase EHMT: ehmt2 (122863847), ehmt1b (122865183), ehmt1a (122875721); [histone H3]-lysine4 N-trimethyltransferase SETD1: setd1ba (122865873), setd1a (122868800); [histone H3]-lysine36 N-trimethyltransferase: setd2 (122881330); [histone H3]-lysine36 N-dimethyltransferase NSD2: nsd2 (122861386); [histone H3]-lysine4 N-dimethyltransferase / [histone H3]-lysine27 N-dimethyltransferase: nsd3 (122875676); [histone H3]-lysine4/36 N-trimethyltransferase SMYD: 122862732, smyd1a (122865852), smyd2a (122867996), smyd3 (122873462), smyd1b (122876905); [histone H3]-lysine79 N-trimethyltransferase: dot1l (122878097); [histone H4]-lysine20 N-methyltransferase SETD8: kmt5aa (122865281), kmt5ab (122875973); [histone H3]-lysine27 N-trimethyltransferase EZH2: ezh2 (122866432); [histone H3]-lysine4 N-methyltransferase: setd7 (122880152); [histone H3]-lysine9 N-trimethyltransferase PRDM2: prdm2b (122883049), prdm2a (122883058); [histone H3]-lysine36 N-dimethyltransferase SETMAR: setmar (122865825); [histone H3]-lysine4 N-trimethyltransferase MLL4: kmt2ba (122864889), kmt2bb (122881423); [histone H3]-lysine36 N-dimethyltransferase NSD1: nsd1a (122879955), nsd1b (122887940); [histone H3]-lysine27 N-trimethyltransferase EZH1: ezh1 (122868348); [histone H3]-lysine9 N-trimethyltransferase SETDB2: setdb2 (122871926); calmodulin-lysine N-methyltransferase: camkmt (122884058); [histone H4]-lysine20 N-methyltransferase PRDM6: prdm6 (122876825); [histone H3]-lysine4 N-trimethyltransferase PRDM7/9: prdm9 (122867155); [histone H3]-lysine9 N-methyltransferase: prdm16 (122882777).
  Protein N6-methyl-L-lysine => Protein N6,N6-dimethyl-L-lysine. S-Adenosyl-L-methionine + Protein N6-methyl-L-lysine <=> S-Adenosyl-L-homocysteine + Protein N6,N6-dimethyl-L-lysine (R04866, EC 2.1.1.354, 2.1.1.355, 2.1.1.356, 2.1.1.357, 2.1.1.359, 2.1.1.360, 2.1.1.362, 2.1.1.370, 2.1.1.371, 2.1.1.60). Catalysed by [histone H3]-lysine4 N-trimethyltransferase ASH1L: ash1l, 122882158; [histone H3]-lysine4 N-trimethyltransferase MLL1: kmt2a; [histone H3]-lysine4 N-trimethyltransferase MLL2: kmt2d; [histone H3]-lysine4 N-trimethyltransferase MLL3: kmt2ca, kmt2cb; [histone H3]-lysine4 N-trimethyltransferase MLL5: kmt2e; [histone H3]-lysine9 N-trimethyltransferase SUV39H: 122882470; [histone H3]-lysine9 N-trimethyltransferase EHMT: ehmt2, ehmt1b, ehmt1a; [histone H3]-lysine4 N-trimethyltransferase SETD1: setd1ba, setd1a; [histone H3]-lysine36 N-trimethyltransferase: setd2; [histone H3]-lysine36 N-dimethyltransferase NSD2: nsd2; [histone H3]-lysine4 N-dimethyltransferase / [histone H3]-lysine27 N-dimethyltransferase: nsd3; [histone H3]-lysine4/36 N-trimethyltransferase SMYD: 122862732, smyd1a, smyd2a, smyd3, smyd1b; [histone H3]-lysine79 N-trimethyltransferase: dot1l; [histone H4]-N-methyl-L-lysine20 N-methyltransferase: kmt5c (122868886), kmt5b (122881996); [histone H3]-lysine27 N-trimethyltransferase EZH2: ezh2; [histone H3]-lysine9 N-trimethyltransferase PRDM2: prdm2b, prdm2a; [histone H3]-lysine36 N-dimethyltransferase SETMAR: setmar; [histone H3]-lysine4 N-trimethyltransferase MLL4: kmt2ba, kmt2bb; [histone H3]-lysine36 N-dimethyltransferase NSD1: nsd1a, nsd1b; [histone H3]-lysine27 N-trimethyltransferase EZH1: ezh1; [histone H3]-lysine9 N-trimethyltransferase SETDB2: setdb2; calmodulin-lysine N-methyltransferase: camkmt; [histone H3]-lysine4 N-trimethyltransferase PRDM7/9: prdm9.
  Protein N6,N6-dimethyl-L-lysine => Protein N6,N6,N6-trimethyl-L-lysine. S-Adenosyl-L-methionine + Protein N6,N6-dimethyl-L-lysine <=> S-Adenosyl-L-homocysteine + Protein N6,N6,N6-trimethyl-L-lysine (R04867, EC 2.1.1.354, 2.1.1.355, 2.1.1.356, 2.1.1.359, 2.1.1.360, 2.1.1.366, 2.1.1.60). Catalysed by [histone H3]-lysine4 N-trimethyltransferase ASH1L: ash1l, 122882158; [histone H3]-lysine4 N-trimethyltransferase MLL1: kmt2a; [histone H3]-lysine4 N-trimethyltransferase MLL2: kmt2d; [histone H3]-lysine4 N-trimethyltransferase MLL3: kmt2ca, kmt2cb; [histone H3]-lysine4 N-trimethyltransferase MLL5: kmt2e; [histone H3]-lysine9 N-trimethyltransferase SUV39H: 122882470; [histone H3]-lysine9 N-trimethyltransferase EHMT: ehmt2, ehmt1b, ehmt1a; [histone H3]-N6,N6-dimethyl-lysine9 N-methyltransferase: setdb1b (122881587); [histone H3]-lysine4 N-trimethyltransferase SETD1: setd1ba, setd1a; [histone H3]-lysine36 N-trimethyltransferase: setd2; [histone H3]-lysine36 N-dimethyltransferase NSD2: nsd2; [histone H3]-lysine4 N-dimethyltransferase / [histone H3]-lysine27 N-dimethyltransferase: nsd3; [histone H3]-lysine4/36 N-trimethyltransferase SMYD: 122862732, smyd1a, smyd2a, smyd3, smyd1b; [histone H3]-lysine79 N-trimethyltransferase: dot1l; [histone H3]-lysine27 N-trimethyltransferase EZH2: ezh2; [histone H3]-lysine9 N-trimethyltransferase PRDM2: prdm2b, prdm2a; [histone H3]-lysine4 N-trimethyltransferase MLL4: kmt2ba, kmt2bb; [histone H3]-lysine36 N-dimethyltransferase NSD1: nsd1a, nsd1b; [histone H3]-lysine27 N-trimethyltransferase EZH1: ezh1; [histone H3]-lysine9 N-trimethyltransferase SETDB2: setdb2; calmodulin-lysine N-methyltransferase: camkmt; [histone H3]-lysine4 N-trimethyltransferase PRDM7/9: prdm9.
  N6,N6,N6-Trimethyl-L-lysine => (3S)-3-Hydroxy-N6,N6,N6-trimethyl-L-lysine. N6,N6,N6-Trimethyl-L-lysine + 2-Oxoglutarate + Oxygen <=> (3S)-3-Hydroxy-N6,N6,N6-trimethyl-L-lysine + Succinate + CO2 (R03451, EC 1.14.11.8). Catalysed by trimethyllysine dioxygenase: tmlhe (122888352).
  4-Trimethylammoniobutanal => 4-Trimethylammoniobutanoate. 4-Trimethylammoniobutanal + NAD+ + H2O <=> 4-Trimethylammoniobutanoate + NADH + H+ (R03283, EC 1.2.1.3, 1.2.1.47). Catalysed by aldehyde dehydrogenase (NAD+): aldh16a1 (122868394), 122878954, 122878955, 122880938, aldh3a2b (122888586); aldehyde dehydrogenase family 9 member A1: 122877642, aldh9a1b (122887538); aldehyde dehydrogenase family 7 member A1: aldh7a1.
  4-Trimethylammoniobutanoate => Carnitine. 4-Trimethylammoniobutanoate + 2-Oxoglutarate + Oxygen <=> Carnitine + Succinate + CO2 (R02397, EC 1.14.11.1). Catalysed by gamma-butyrobetaine dioxygenase: bbox1 (122878769).

Modules complete in this genome
  Lysine degradation, lysine => saccharopine => acetoacetyl-CoA (M00032)
